# Cell cycle organisation > mitosis and meiosis > meiotic recombination > meiotic crossover > class I interference-sensitive crossover pathway > MSH4-MSH5 Holliday junction stabilizing heterodimer > component MSH5

Organism: Acer truncatum
Source: MapMan bin assignment (PLAZA 5.0)

Genes assigned to this bin (1):
- Atru.chr1.2791

Identifier: 13.3.5.5.1.2.2
Parent bin: Cell cycle organisation > mitosis and meiosis > meiotic recombination > meiotic crossover > class I interference-sensitive crossover pathway > MSH4-MSH5 Holliday junction stabilizing heterodimer
